Organism: Rippkaea orientalis PCC 8801. Proteins placed by automatic annotation (unreviewed entries).

Sub-pathway: AMP from IMP
Step 2 of 2: adenylosuccinate lyase (EC 4.3.2.2). Genes: PCC8801_3530 (B7K1F3)
  N(6)-(1,2-dicarboxyethyl)-AMP = fumarate + AMP [RHEA:16853]
  (2S)-2-[5-amino-1-(5-phospho-beta-D-ribosyl)imidazole-4-carboxamido]succinate = 5-amino-1-(5-phospho-beta-D-ribosyl)imidazole-4-carboxamide + fumarate [RHEA:23920]

Pathway: AMP biosynthesis via de novo pathway (purine metabolism) in Rippkaea orientalis PCC 8801.
